Tricarboxylic acid cycle in Thermovenabulum gondwanense

Class: Carbohydrate metabolism. Proteins placed by automatic annotation (unreviewed entries).

Other members. Genes: hacA (ATZ99_02720, A0A162MY82)
